Organism: Trueperella bernardiae. Proteins placed by automatic annotation (unreviewed entries).

Sub-pathway: CTP from cytidine
Step 1 of 3: uridine/cytidine kinase (EC 2.7.1.48). Genes: udk_2 (AQZ59_01028, A0A0W1KJ98)
  cytidine + ATP = CMP + ADP + H(+) [RHEA:24674]
  uridine + ATP = UMP + ADP + H(+) [RHEA:16825]

Pathway: CTP biosynthesis via salvage pathway (pyrimidine metabolism) in Trueperella bernardiae.
